EMBL GEMs Peptoclostridium litorale DSM 5388 W6: Transport
Organism: Peptoclostridium litorale DSM 5388 W6
52 reactions and 68 genes.
The model file names no subsystems; reactions are grouped by the subsystem or pathway that their identifiers have in BiGG, VMH, KEGG or MetaCyc, so a group may be only a fragment of its pathway.

reaction | equation | compartment | EC | gene rule | PMID
5 Methylthio D ribose transport inout via proton symport | 5-Methylthio-D-ribose [extracellular space] + H+ [extracellular space] <=> 5-Methylthio-D-ribose [cytosol] + H+ [cytosol] | several | - | - | -
6 Phospho D gluconate transport inout via proton symport | H+ [extracellular space] + 6-Phospho-D-gluconate [extracellular space] <=> 6-Phospho-D-gluconate [cytosol] + H+ [cytosol] | several | - | - | -
L aspartate reversible transport via proton symport | L-Aspartate [extracellular space] + H+ [extracellular space] <=> L-Aspartate [cytosol] + H+ [cytosol] | several | - | WP_038264688.1 | -
Calcium efflux  via ABC system | ATP [cytosol] + Calcium [cytosol] + H2O [cytosol] => ADP [cytosol] + H+ [cytosol] + Phosphate [cytosol] + Calcium [extracellular space] | several | 3.6.3, 3.6.3.8 | WP_052635906.1 | -
Cadmium transport out via ABC system | ATP [cytosol] + Cadmium [cytosol] + H2O [cytosol] => ADP [cytosol] + H+ [cytosol] + Phosphate [cytosol] + Cadmium [extracellular space] | several | 3.6.3.46 | WP_077216517.1 | -
Choline transport via ABC system | ATP [cytosol] + H2O [cytosol] + Choline [extracellular space] => ADP [cytosol] + Choline [cytosol] + H+ [cytosol] + Phosphate [cytosol] | several | - | WP_038266678.1 and WP_052636093.1 | -
Copper export via ATPase | ATP [cytosol] + Cu2+ [cytosol] + H2O [cytosol] => ADP [cytosol] + H+ [cytosol] + Phosphate [cytosol] + Cu2+ [extracellular space] | several | 3.6.3.4 | WP_038261237.1 or WP_052635868.1 | -
D-alanine transport via proton symport | D-Alanine [extracellular space] + H+ [extracellular space] <=> D-Alanine [cytosol] + H+ [cytosol] | several | - | WP_038266145.1 or WP_038268234.1 or WP_077216429.1 | -
Dipeptide transport via ABC system  cgly | ATP [cytosol] + H2O [cytosol] + Cys-Gly [extracellular space] => ADP [cytosol] + Cys-Gly [cytosol] + H+ [cytosol] + Phosphate [cytosol] | several | - | WP_038264122.1 and WP_038264127.1 and WP_038264130.1 and WP_077216525.1 | -
D-serine transport via proton symport | H+ [extracellular space] + D-Serine [extracellular space] <=> H+ [cytosol] + D-Serine [cytosol] | several | - | WP_038266145.1 | -
Iron (II) transport via ABC system | ATP [cytosol] + H2O [cytosol] + Fe2+ [extracellular space] => ADP [cytosol] + Fe2+ [cytosol] + H+ [cytosol] + Phosphate [cytosol] | several | - | WP_038264833.1 or WP_038267896.1 | -
L-glutamine transport via ABC system | ATP [cytosol] + H2O [cytosol] + L-Glutamine [extracellular space] => ADP [cytosol] + L-Glutamine [cytosol] + H+ [cytosol] + Phosphate [cytosol] | several | 3.6.3.21 | (WP_038262060.1 and WP_038262068.1 and WP_038264005.1) or (WP_038264008.1 and WP_038264603.1 and WP_052636146.1) | -
L-glutamate transport via ABC system | ATP [cytosol] + H2O [cytosol] + L-Glutamate [extracellular space] => ADP [cytosol] + L-Glutamate [cytosol] + H+ [cytosol] + Phosphate [cytosol] | several | 3.6.3.21 | WP_038266980.1 and WP_038266983.1 | -
L glutamate transport via proton symport  reversible | L-Glutamate [extracellular space] + H+ [extracellular space] <=> L-Glutamate [cytosol] + H+ [cytosol] | several | - | WP_038264688.1 | -
Na+/glutamate symport | L-Glutamate [extracellular space] + Sodium [extracellular space] => L-Glutamate [cytosol] + Sodium [cytosol] | several | - | WP_038264688.1 | -
Glycine betaine transport via ABC system | ATP [cytosol] + H2O [cytosol] + Glycine betaine [extracellular space] => ADP [cytosol] + Glycine betaine [cytosol] + H+ [cytosol] + Phosphate [cytosol] | several | - | WP_038266678.1 and WP_052636093.1 | -
Glycine betaine transport via proton symport, reversible | Glycine betaine [extracellular space] + H+ [extracellular space] <=> Glycine betaine [cytosol] + H+ [cytosol] | several | - | WP_038266283.1 | -
Hexadecanoate transport via proton symport | H+ [periplasm] + Hexadecanoate (n-C16:0) [periplasm] => H+ [cytosol] + Hexadecanoate (n-C16:0) [cytosol] | several | - | WP_038265994.1 | -
L isoleucine reversible transport via proton symport | H+ [extracellular space] + L-Isoleucine [extracellular space] <=> H+ [cytosol] + L-Isoleucine [cytosol] | several | - | WP_038261180.1 or WP_038268204.1 or WP_052636180.1 | -
Potassium transport via uniport (facilitated diffusion) | Potassium [extracellular space] => Potassium [cytosol] | several | - | WP_038265383.1 | -
Lactose transport via PEP:Pyr PTS | Phosphoenolpyruvate [cytosol] + Lactose [extracellular space] => Pyruvate [cytosol] + Lactose-6-phosphate [cytosol] | several | - | - | -
L leucine reversible transport via proton symport | H+ [extracellular space] + L-Leucine [extracellular space] <=> H+ [cytosol] + L-Leucine [cytosol] | several | - | WP_038261180.1 or WP_038268204.1 or WP_052636180.1 | -
Malate HNa lactate antiporter | L-Lactate [cytosol] + Sodium [cytosol] + 2 H+ [extracellular space] + L-Malate [extracellular space] => 2 H+ [cytosol] + L-Malate [cytosol] + L-Lactate [extracellular space] + Sodium [extracellular space] | several | - | WP_038260933.1 | -
Namalate symporter | L-Malate [extracellular space] + Sodium [extracellular space] => L-Malate [cytosol] + Sodium [cytosol] | several | - | WP_052636295.1 | -
MALTHPabc | ATP [cytosol] + H2O [cytosol] + Maltoheptaose [extracellular space] => ADP [cytosol] + H+ [cytosol] + Maltoheptaose [cytosol] + Phosphate [cytosol] | several | - | - | -
L-methionine transport via ABC system | ATP [cytosol] + H2O [cytosol] + L-Methionine [extracellular space] => ADP [cytosol] + H+ [cytosol] + L-Methionine [cytosol] + Phosphate [cytosol] | several | - | WP_038266460.1 and WP_038266462.1 and WP_052636196.1 | -
L methionine S oxide transport via ABC system | ATP [cytosol] + H2O [cytosol] + L Methionine S oxide [extracellular space] => ADP [cytosol] + H+ [cytosol] + Phosphate [cytosol] + L Methionine S oxide [cytosol] | several | - | WP_038266460.1 and WP_038266462.1 and WP_052636196.1 | -
Magnesium transport in/out via permease (no H+) | Magnesium [extracellular space] => Magnesium [cytosol] | several | - | WP_052636013.1 or WP_077216551.1 | -
Manganese transport via ABC system | ATP [cytosol] + H2O [cytosol] + Mn2+ [extracellular space] => ADP [cytosol] + H+ [cytosol] + Mn2+ [cytosol] + Phosphate [cytosol] | several | 3.6.3.35 | WP_038267016.1 and WP_038267018.1 and WP_038267021.1 | -
Methanesulfonate transport via ABC system | ATP [cytosol] + H2O [cytosol] + Methanesulfonate [extracellular space] => ADP [cytosol] + H+ [cytosol] + Methanesulfonate [cytosol] + Phosphate [cytosol] | several | - | WP_038264559.1 and WP_038266090.1 and WP_052636175.1 | -
Sodium proton antiporter (H:NA is 2) | Sodium [cytosol] + 2 H+ [extracellular space] => 2 H+ [cytosol] + Sodium [extracellular space] | several | - | WP_038262594.1 and WP_038266758.1 | -
Nickel transport via ABC system | ATP [cytosol] + H2O [cytosol] + Nickel [extracellular space] => ADP [cytosol] + H+ [cytosol] + Nickel [cytosol] + Phosphate [cytosol] | several | 3.6.3.24 | - | -
Nitrite transport in via proton symport, reversible | H+ [extracellular space] + Nitrite [extracellular space] <=> H+ [cytosol] + Nitrite [cytosol] | several | - | - | -
O-antigen unit (O5) translocase | H+ [periplasm] + Undecaprenyl diphosphate galactose-rhamnose-mannose-abequose-acetyl [cytosol] => H+ [cytosol] + Undecaprenyl diphosphate galactose-rhamnose-mannose-abequose-acetyl [periplasm] | several | - | - | -
O-antigen unit (O5) translocase | Undecaprenyl diphosphate galactose-rhamnose-mannose-abequose-acetyl [periplasm] => Undecaprenyl diphosphate galactose-rhamnose-mannose-abequose-acetyl [extracellular space] | several | - | - | -
PACt2r | H+ [extracellular space] + Phenylacetic acid [extracellular space] <=> H+ [cytosol] + Phenylacetic acid [cytosol] | several | - | - | -
Phosphate transport via ABC system | ATP [cytosol] + H2O [cytosol] + Phosphate [extracellular space] => ADP [cytosol] + H+ [cytosol] + 2 Phosphate [cytosol] | several | 3.6.3.27 | WP_038263324.1 or (WP_038262039.1 and WP_038262042.1 and WP_038262045.1 and WP_038263324.1) or (WP_038262045.1 and WP_038263324.1 and WP_038263340.1 and WP_077216488.1) | -
Phosphate transport in/out via three Na+ symporter | 3 Sodium [extracellular space] + Phosphate [extracellular space] => 3 Sodium [cytosol] + Phosphate [cytosol] | several | - | WP_038267696.1 | -
L-proline transport via ABC system | ATP [cytosol] + H2O [cytosol] + L-Proline [extracellular space] => ADP [cytosol] + H+ [cytosol] + Phosphate [cytosol] + L-Proline [cytosol] | several | - | WP_038266678.1 and WP_052636093.1 | -
D-ribose transport via ABC system | ATP [cytosol] + H2O [cytosol] + D-Ribose [extracellular space] => ADP [cytosol] + H+ [cytosol] + Phosphate [cytosol] + D-Ribose [cytosol] | several | 3.6.3.17 | WP_038265105.1 and WP_038265110.1 and WP_038265112.1 and WP_038265115.1 | -
Riboflavin transport in via proton symport | H+ [extracellular space] + Riboflavin [extracellular space] => H+ [cytosol] + Riboflavin [cytosol] | several | - | WP_077216619.1 | -
Ferredoxin:NAD oxidoreductase ( 2 protons traslocation) | 3 H+ [cytosol] + Nicotinamide adenine dinucleotide [cytosol] + Ferredoxin (reduced form 4:2) [cytosol] => Nicotinamide adenine dinucleotide - reduced [cytosol] + 2 H+ [extracellular space] + Ferredoxin (oxidized form 4:2) [cytosol] | several | - | WP_038267854.1 and WP_038267856.1 and WP_038267858.1 and WP_038267860.1 and WP_038267863.1 and WP_077216644.1 | -
Sulfur diffusion | Sulfur [extracellular space] <=> Sulfur [cytosol] | several | - | none (spontaneous) | -
L tryptophan reversible transport via proton symport | H+ [extracellular space] + L-Tryptophan [extracellular space] <=> H+ [cytosol] + L-Tryptophan [cytosol] | several | - | WP_038267713.1 | -
Tetradecanoate transport via proton symport | H+ [periplasm] + Tetradecanoate (n-C14:0) [periplasm] => H+ [cytosol] + Tetradecanoate (n-C14:0) [cytosol] | several | - | - | -
Uracil transport in via proton symport | H+ [extracellular space] + Uracil [extracellular space] => H+ [cytosol] + Uracil [cytosol] | several | - | WP_052635919.1 | -
Urate permease | H+ [extracellular space] + Urate [extracellular space] <=> H+ [cytosol] + Urate [cytosol] | several | - | - | -
L valine reversible transport via proton symport | H+ [extracellular space] + L-Valine [extracellular space] <=> H+ [cytosol] + L-Valine [cytosol] | several | - | WP_038261180.1 or WP_038268204.1 or WP_052636180.1 | -
D-xylose transport in via proton symport | H+ [extracellular space] + D-Xylose [extracellular space] => H+ [cytosol] + D-Xylose [cytosol] | several | - | - | -
Zinc transport via ABC system | ATP [cytosol] + H2O [cytosol] + Zinc [extracellular space] => ADP [cytosol] + H+ [cytosol] + Phosphate [cytosol] + Zinc [cytosol] | several | 3.6.3.5 | WP_038267016.1 and WP_038267018.1 and WP_038267021.1 | -
Cobalt transport via ABC system | ATP [cytosol] + H2O [cytosol] + Co2+ [extracellular space] => ADP [cytosol] + Co2+ [cytosol] + H+ [cytosol] + Phosphate [cytosol] | several | - | WP_038267262.1 and WP_038267265.1 and WP_038267267.1 | -
Cobalt (Co+2) transport via diffusion (extracellular to cytoplasm) | Co2+ [cytosol] <=> Co2+ [extracellular space] | several | - | WP_052636013.1 | -

Genes: WP_038264688.1, WP_052635906.1, WP_077216517.1, WP_038266678.1, WP_052636093.1, WP_038267262.1, WP_038267265.1, WP_038267267.1, WP_052636013.1, WP_038261237.1, WP_052635868.1, WP_038266145.1, WP_038268234.1, WP_077216429.1, WP_038264122.1, WP_038264127.1, WP_038264130.1, WP_077216525.1, WP_038264833.1, WP_038267896.1, WP_038262060.1, WP_038262068.1, WP_038264005.1, WP_038264008.1, WP_038264603.1, WP_052636146.1, WP_038266980.1, WP_038266983.1, WP_038266283.1, WP_038265994.1, WP_038261180.1, WP_038268204.1, WP_052636180.1, WP_038265383.1, WP_038260933.1, WP_052636295.1, WP_038266460.1, WP_038266462.1, WP_052636196.1, WP_077216551.1, WP_038267016.1, WP_038267018.1, WP_038267021.1, WP_038264559.1, WP_038266090.1, WP_052636175.1, WP_038262594.1, WP_038266758.1, WP_038263324.1, WP_038262039.1, WP_038262042.1, WP_038262045.1, WP_038263340.1, WP_077216488.1, WP_038267696.1, WP_038265105.1, WP_038265110.1, WP_038265112.1, WP_038265115.1, WP_077216619.1, WP_038267854.1, WP_038267856.1, WP_038267858.1, WP_038267860.1, WP_038267863.1, WP_077216644.1, WP_038267713.1, WP_052635919.1